Organism: Flavobacterium lacus. Proteins placed by automatic annotation (unreviewed entries).

Sub-pathway: D-glyceraldehyde 3-phosphate and glycerone phosphate from D-glucose
Step 2 of 4: glucose-6-phosphate isomerase (EC 5.3.1.9). Genes: pgi (B0I10_103281, A0A328X389)
  alpha-D-glucose 6-phosphate = beta-D-fructose 6-phosphate [RHEA:11816]
Step 3 of 4: 6-phosphofructokinase (EC 2.7.1.11). Genes: pfkA (B0I10_10960, A0A328WSG2)
  beta-D-fructose 6-phosphate + ATP = beta-D-fructose 1,6-bisphosphate + ADP + H(+) [RHEA:16109]
Step 4 of 4: fructose-bisphosphate aldolase (EC 4.1.2.13). Genes: B0I10_10256 (A0A328WVH3)
  beta-D-fructose 1,6-bisphosphate = D-glyceraldehyde 3-phosphate + dihydroxyacetone phosphate [RHEA:14729]

Sub-pathway: D-glyceraldehyde 3-phosphate from glycerone phosphate
Step 1 of 1: triose-phosphate isomerase (EC 5.3.1.1). Genes: tpiA (B0I10_10477, A0A328WRV9)
  D-glyceraldehyde 3-phosphate = dihydroxyacetone phosphate [RHEA:18585]

Sub-pathway: pyruvate from D-glyceraldehyde 3-phosphate
Step 2 of 5: phosphoglycerate kinase (EC 2.7.2.3). Genes: pgk (B0I10_10371, A0A328WTT6)
  (2R)-3-phosphoglycerate + ATP = (2R)-3-phospho-glyceroyl phosphate + ADP [RHEA:14801]
Step 3 of 5: phosphoglycerate mutase (2,3-diphosphoglycerate-dependent) (EC 5.4.2.11); phosphoglycerate mutase (2,3-diphosphoglycerate-independent) (EC 5.4.2.12). Genes: gpmI (B0I10_10776, A0A328WNA1)
  (2R)-2-phosphoglycerate = (2R)-3-phosphoglycerate [RHEA:15901]
Step 4 of 5: phosphopyruvate hydratase (EC 4.2.1.11). Genes: eno (B0I10_1128, A0A328WNW7)
  (2R)-2-phosphoglycerate = phosphoenolpyruvate + H2O [RHEA:10164]
Step 5 of 5: pyruvate kinase (EC 2.7.1.40). Genes: B0I10_11559 (A0A328WKL9), B0I10_108143 (A0A328WMV5)
  pyruvate + ATP = phosphoenolpyruvate + ADP + H(+) [RHEA:18157]

Pathway: glycolysis (carbohydrate degradation) in Flavobacterium lacus.
